MapMan bin: Amino acid metabolism > biosynthesis > shikimate family > shikimate pathway > 3-deoxy-D-arabino-heptulosonate 7-phosphate (DAHP) synthase
Species: Vanilla planifolia
Database: MapMan bin assignment (PLAZA 5.0)
Identifier: 4.1.5.1.1
Parent bin: Amino acid metabolism > biosynthesis > shikimate family > shikimate pathway

Genes assigned to this bin (2):
- HPP92_004277
- HPP92_011164
